Organism: Brassica rapa
Source: PlantRegMap (part 1 of 4)

Genes with the motif in their promoter (8078):
LOC103858468 LOC103838152 LOC103865522 LOC103861785 LOC103837389 LOC103864250 LOC103858102 LOC103865425 LOC103845903 LOC103871776 LOC103857969 LOC103828455 LOC103862436 LOC103860460 LOC103846888 LOC103829872 LOC103870266 LOC103866130 LOC103836515 LOC103855602 LOC103867089 LOC103830457 LOC103863471 LOC103833304 LOC103870982
LOC103837781 LOC103833590 LOC103851271 LOC103839626 LOC103869584 LOC103832457 LOC103867930 LOC103862937 LOC103846392 LOC103865864 LOC103839769 LOC103834007 LOC103832610 LOC103871839 LOC103828713 LOC103835412 LOC103855087 LOC103847994 LOC103830062 LOC103874388 LOC103835993 LOC103834333 LOC103846350 LOC103853792 LOC103870315
LOC103865692 LOC103864650 LOC103844719 LOC103835181 LOC103874599 LOC103858614 LOC103830065 LOC103855189 LOC103860546 LOC103842589 LOC103835905 LOC103866167 LOC103846601 LOC103845613 LOC103861743 LOC103837135 LOC103846627 LOC103863275 LOC103874907 LOC103835311 LOC103838011 LOC103836054 LOC103843389 LOC103828202 LOC103857672
LOC103851393 LOC103871032 LOC103844621 LOC103859015 LOC103864079 LOC103858510 LOC103853098 LOC103865169 LOC103862906 LOC103864653 LOC103869574 LOC103844214 LOC103874357 LOC103853609 LOC103830114 LOC103847507 LOC103843364 LOC103867634 LOC103862505 LOC103830839 LOC103862984 LOC103860420 LOC103848101 LOC103866705 LOC103831218
LOC103852171 LOC103852724 LOC103860519 LOC103856578 LOC103847280 LOC103870046 LOC103854099 LOC103872797 LOC103874510 LOC103866449 LOC103834386 LOC103858124 LOC103844969 LOC103831329 LOC103843084 LOC103835827 LOC103834972 LOC103865899 LOC103855841 LOC103862670 LOC103870446 LOC103871060 LOC103851015 LOC103846390 LOC103833983
LOC103831332 LOC103867623 LOC103829173 LOC103866912 LOC103843289 LOC103869032 LOC103868219 LOC103833719 LOC103862524 LOC103838192 LOC103834591 LOC103838165 LOC103875080 LOC103832346 LOC103840459 LOC103843923 LOC103831594 LOC103827501 LOC103844125 LOC103836360 LOC103841644 LOC103829810 LOC103835097 LOC103856181 LOC103830859
LOC103836107 LOC103863893 LOC103860295 LOC103870245 LOC103860249 LOC103872946 LOC103858279 LOC103836365 LOC103855208 LOC103856074 LOC103866685 LOC103829413 LOC103859973 LOC103838065 LOC103839936 LOC103838629 LOC103828959 LOC103844186 LOC103840343 LOC103870116 LOC103855717 LOC103870201 LOC103861492 LOC103842643 LOC103858718
LOC103836111 LOC103832158 LOC103831030 LOC103871967 LOC103854569 LOC103856876 LOC103837301 LOC103857497 LOC103860610 LOC103862105 LOC103834388 LOC103869200 LOC103833807 LOC103843699 LOC103859306 LOC103874100 LOC103851373 LOC103832944 LOC103859178 LOC103836336 LOC103860813 LOC103852562 LOC103865961 LOC103875337 LOC103832527
LOC103850966 LOC103868433 LOC103867967 LOC103856547 LOC103851410 LOC103830975 LOC103833366 LOC103834104 LOC103875271 LOC103828781 LOC103862209 LOC103872851 LOC103872439 LOC103860129 LOC103873820 LOC103865753 LOC103863052 LOC103872517 LOC103875102 LOC103873301 LOC103835676 LOC103840535 LOC103851951 LOC103870174 LOC103828522
LOC103833216 LOC103837027 LOC103868439 LOC103871185 LOC103861082 LOC103845993 LOC103830587 LOC103835919 LOC103861006 LOC103842464 LOC103867522 LOC103851025 LOC103838406 LOC103869372 LOC103858612 LOC103855785 LOC103852007 LOC103845800 LOC103831993 LOC103860976 LOC103874410 LOC103863574 LOC103837074 LOC103829193 LOC103834558
LOC103863092 LOC103855328 LOC103830743 LOC103849005 LOC103846222 LOC103836228 LOC103862712 LOC103837621 LOC103835810 LOC103872568 LOC103858389 LOC103850137 LOC103827630 LOC103859142 LOC103828779 LOC103849303 LOC103875174 LOC103860600 LOC103840340 LOC103862320 LOC103841166 LOC103850009 LOC103873517 LOC103866696 LOC103866659
LOC103869024 LOC103871439 LOC103840791 LOC103849561 LOC103861026 LOC103866109 LOC103858698 LOC103838953 LOC103861794 LOC103853918 LOC103832492 LOC103834842 LOC103846766 LOC103870895 LOC103874320 LOC103857992 LOC103853009 LOC103855983 LOC103875231 LOC103834375 LOC103871459 LOC103846333 LOC103845498 LOC103870800 LOC103829871
LOC103842144 LOC103866839 LOC103831272 LOC103859263 LOC103834827 LOC103865340 LOC103870013 LOC103870988 LOC103832126 LOC103849759 LOC103867239 LOC103856302 LOC103867470 LOC103827530 LOC103859227 LOC103846671 LOC103844450 LOC103853140 LOC103828800 LOC103848812 LOC103844381 LOC103864080 LOC103834890 LOC103838823 LOC103835174
LOC103865229 LOC103875459 LOC103871763 LOC103834942 LOC103855204 LOC103834412 TRNAS-UGA LOC103839610 LOC103849781 LOC103828093 LOC103829834 LOC103860738 LOC103852781 LOC103857721 LOC103872116 LOC103860926 LOC103852402 LOC103870027 LOC103875284 LOC103846971 LOC103860319 LOC103837769 LOC103846002 LOC103860585 LOC103831098
LOC103850387 LOC103857562 LOC103841790 LOC103853223 LOC103843918 LOC103844673 LOC103842122 LOC103844238 LOC103861949 LOC103859364 LOC103858965 LOC103855014 LOC103871382 LOC103839650 LOC103856558 LOC103840284 LOC103865283 LOC103843551 LOC103835195 LOC103872014 LOC103830989 LOC103863475 LOC103833714 LOC103866832 LOC103875395
LOC103871246 LOC103839121 LOC103827910 LOC103828821 LOC103838692 LOC103829533 LOC103829524 LOC103856698 LOC103874482 LOC103837862 LOC103857037 LOC103864009 LOC103835512 LOC103864747 LOC103851557 LOC103829282 LOC103843401 LOC103872600 LOC103864153 LOC103830657 LOC103831782 LOC103875417 LOC103840786 LOC103859175 LOC103863790
LOC103830379 LOC103856917 LOC103869563 LOC103855052 LOC103847110 LOC103872083 LOC103850621 LOC103829757 LOC103838460 LOC103837690 LOC103870171 LOC103828189 LOC103858563 LOC103834826 LOC103859381 LOC103837919 LOC103837040 LOC103860860 LOC103872610 LOC103837384 LOC103855194 LOC103859627 LOC103873178 LOC103875368 LOC103867976
LOC103841116 LOC103839826 LOC103833484 LOC103870466 LOC103861486 LOC103843138 LOC103831722 LOC103858706 LOC103854071 LOC103868007 LOC103844494 LOC103846328 LOC103857013 LOC103869626 LOC103830813 LOC103837880 LOC103852473 LOC103827923 LOC103868758 LOC103862722 LOC103829961 LOC103845131 LOC103851794 LOC103855285 LOC103842576
LOC103844254 LOC103864540 LOC103852675 LOC103838055 LOC103862190 LOC103862857 LOC103847372 LOC103852552 LOC103831595 LOC103852226 LOC103849302 LOC103845582 LOC103856650 LOC103843418 LOC103829696 LOC103851957 LOC103839651 LOC103861725 LOC103866368 LOC103841054 LOC103871435 LOC103842462 LOC103851986 LOC103840462 LOC103864470
LOC103844740 LOC103858530 LOC103868431 LOC103868121 LOC103871180 LOC103836922 LOC103848061 LOC103827994 LOC103865160 LOC103856474 LOC103849038 LOC103871152 LOC103864259 LOC103852085 LOC103832090 LOC103832218 LOC103846399 LOC103838944 LOC103843031 LOC103832003 LOC103851828 LOC103832740 LOC103853207 LOC103844652 LOC103839527
LOC103870658 LOC103838956 LOC103839935 LOC103864325 LOC103845366 LOC103853732 LOC103873784 LOC103841545 LOC103866187 LOC103859120 LOC103841891 LOC103835979 LOC103868794 LOC103868820 LOC103873298 LOC103855917 LOC103868160 LOC103857932 LOC103867544 LOC103835145 LOC103856798 LOC103855900 LOC103836796 LOC103842681 LOC103834790
LOC103839594 LOC103849116 LOC103828588 LOC103854691 LOC103840001 LOC103828786 LOC103850098 LOC103855164 LOC103836797 LOC103832343 LOC103851525 LOC103843018 LOC103851083 LOC103855247 LOC103838220 LOC103832390 LOC103837700 LOC103851821 LOC103833094 LOC103832903 LOC103850039 LOC103842586 LOC103842955 LOC103874252 LOC103873357
LOC103870236 LOC103828576 LOC103870670 LOC103864081 LOC103866238 LOC103864746 LOC103856911 LOC103855862 LOC103834150 LOC103843670 LOC103864247 LOC103866343 LOC103851532 LOC103862747 LOC103871079 LOC103862726 LOC103862918 LOC103834226 LOC103855509 LOC103862339 LOC103837182 LOC103853878 LOC103835060 LOC103836437 LOC103831419
LOC103859392 LOC103867775 LOC103839601 LOC103866888 LOC103832621 LOC103847288 LOC103870088 LOC103867755 LOC103828941 LOC103865813 LOC103835036 LOC103858610 LOC103848503 LOC103833119 LOC103859247 LOC103872539 LOC103840744 LOC103838146 LOC103861729 LOC103858194 LOC103864810 LOC103836447 LOC103869361 LOC103866396 LOC103841781
LOC103869195 LOC103850484 LOC103832494 LOC103856573 LOC103867307 LOC103852285 LOC103842870 LOC103862279 LOC103842348 LOC103838138 LOC103828345 LOC103847545 LOC103873148 LOC103854148 LOC103867153 LOC103863845 LOC103866419 LOC103861989 LOC103865091 LOC103852612 LOC103837011 LOC103829563 LOC103858234 LOC103875216 LOC103830672
LOC103847205 LOC103855975 LOC103832555 LOC103862088 LOC103873004 LOC103833552 LOC103836154 LOC103837022 LOC103866491 LOC103841143 LOC103868978 LOC103831312 LOC103846312 LOC103850592 LOC103873770 LOC103844950 LOC103834765 LOC103872438 LOC103859307 LOC103875316 LOC103851137 LOC103837314 LOC103872729 LOC103837815 LOC103859097
LOC103828125 LOC103851336 LOC103853801 LOC103858022 LOC103869029 LOC103850626 LOC103828641 LOC103833452 LOC103842061 LOC103863022 LOC103829432 LOC103869157 LOC103855421 LOC103865105 LOC103837909 LOC103854131 LOC103863596 LOC103831948 LOC103834377 LOC103829438 LOC103862261 LOC103855926 LOC103858816 LOC103860570 LOC103828730
LOC103828087 LOC103839782 LOC103870899 LOC103845968 LOC103845696 LOC103828958 LOC103855504 LOC103828776 LOC103857335 LOC103867729 LOC103833000 LOC103862073 LOC103849113 LOC103850308 LOC103865510 LOC103873130 LOC103851898 LOC103863745 LOC103850374 LOC103873111 LOC103851554 LOC103873030 LOC103844296 LOC103862783 LOC103868040
LOC103848840 LOC103840708 LOC103844815 LOC103855490 LOC103857340 LOC103853980 LOC103874088 LOC103834501 LOC103830441 LOC103840015 LOC103861599 LOC103872077 LOC103874923 LOC103844218 LOC103848108 LOC103855236 LOC103851433 LOC103829172 LOC103862368 LOC103832068 LOC103859683 LOC103868934 LOC103839929 LOC103836666 LOC103841819
LOC103845490 LOC103854821 LOC103839914 LOC103869769 LOC103874618 LOC103875061 LOC103852526 LOC103838642 LOC103864472 LOC103855063 LOC103841647 LOC103864057 LOC103859021 LOC103861616 LOC103839556 LOC103865506 LOC103872354 LOC103859342 LOC103831095 LOC103833825 LOC103827614 LOC103870777 LOC103827541 LOC103859224 LOC103831607
LOC103837675 LOC103870656 LOC103842499 LOC103861243 LOC103844352 LOC103835726 LOC103869828 LOC103860195 LOC103830760 LOC103858565 LOC103833166 LOC103871591 LOC103875375 LOC103828155 LOC103837084 LOC103836625 LOC103874827 LOC103838886 LOC103875050 LOC103842415 LOC103871177 LOC103864501 LOC103828148 LOC103872724 LOC103831824
LOC103858903 LOC103850770 LOC103833093 LOC103836375 LOC103854930 LOC103829758 LOC103846139 LOC103850816 LOC103847358 LOC103845806 LOC103833880 LOC103864492 LOC103861851 LOC103854477 LOC103845734 LOC103830301 LOC103872537 LOC103835858 LOC103833600 LOC103838708 LOC103861368 LOC103872158 LOC103867462 LOC103841820 LOC103848618
LOC103859336 LOC103830310 LOC103868112 LOC103840240 LOC103840219 LOC103861265 LOC103852065 LOC103842418 LOC103861210 LOC103869298 LOC103839752 LOC103827732 LOC103828153 LOC103840287 LOC103855262 LOC103857856 LOC103873091 LOC103828549 LOC103841507 LOC103857287 LOC103837623 LOC103861619 LOC103852383 LOC103839891 LOC103866400
LOC103865463 LOC103848465 LOC103837037 LOC103858659 LOC103839723 LOC103874066 LOC103845320 LOC103837635 LOC103837609 LOC103872647 LOC103828820 LOC103850141 LOC103843655 LOC103856944 LOC103852682 LOC103839160 LOC103854745 LOC103860307 LOC103854019 LOC103845184 LOC103840393 LOC103854696 LOC103851693 LOC103854175 LOC103865496
LOC103850248 LOC103841118 LOC103849418 LOC103851172 LOC103844935 LOC103833171 LOC103842472 LOC103832676 LOC103850045 LOC103839573 LOC103849154 LOC103855272 LOC103844790 LOC103856605 LOC103845410 LOC103845217 LOC103873979 LOC103833668 LOC103833075 LOC103838051 LOC103865228 LOC103830156 LOC103843224 LOC103857978 LOC103859687
LOC103842852 LOC103835380 LOC103834734 LOC103856201 LOC103827783 LOC103863493 LOC103842525 LOC103857434 LOC103842106 LOC103832013 LOC103843241 LOC103857313 LOC103837430 LOC103830200 LOC103830039 LOC103864565 LOC103858784 LOC103831078 LOC103858195 LOC103834175 LOC103873183 LOC103855828 LOC103851232 LOC103856429 LOC103856714
LOC103849653 LOC103853378 LOC103861566 LOC103875143 LOC103868183 LOC103870276 LOC103849868 LOC103844809 LOC103844918 LOC103871108 LOC103861533 LOC103859023 LOC103839465 LOC103860580 LOC103852658 LOC103873523 LOC103865741 LOC103834531 LOC103860370 LOC103840388 LOC103870754 LOC103866433 LOC103857199 LOC103842756 LOC103871531
LOC103869525 LOC103842549 LOC103859180 LOC103875117 LOC103873620 LOC103867152 LOC103845205 LOC103830721 LOC103870162 LOC103867802 LOC103834002 LOC103868267 LOC103874377 LOC103841810 LOC103832548 LOC103839216 LOC103863719 LOC103858387 LOC103873139 LOC103855955 LOC103858780 LOC103873637 LOC103850475 LOC103832787 LOC103861503
LOC103851211 LOC103871524 LOC103861606 LOC103857709 LOC103830810 LOC103831732 LOC103860352 LOC103851704 LOC103829472 LOC103866287 LOC103829789 LOC103855962 LOC103862496 LOC103828027 LOC103857463 LOC103875438 LOC103831253 LOC103829880 LOC103872593 LOC103867854 LOC103831917 LOC103837487 LOC103857286 LOC103861521 LOC103856631
LOC103835169 LOC103836874 LOC103835943 LOC103864842 LOC103834665 LOC103870786 LOC103835728 LOC103828743 LOC103874418 LOC103827978 LOC103854533 LOC103847070 LOC103830751 LOC103837474 LOC103858244 LOC103846943 LOC103835368 LOC103828803 LOC103869468 LOC103856337 LOC103843753 LOC103846332 LOC103869660 TRNAA-AGC LOC103866451
LOC103847489 LOC103844580 LOC103834508 LOC103861790 LOC103827553 LOC103860619 LOC103831622 LOC103860329 LOC103873975 LOC103835941 LOC103853261 LOC103830374 LOC103842334 LOC103874784 LOC103834455 LOC103870861 LOC103840280 LOC103830930 LOC103846975 LOC103828412 LOC103873917 LOC103836127 LOC103831437 LOC103859262 LOC103861552
LOC103857929 LOC103852295 LOC103832388 LOC103845563 LOC103862256 LOC103844433 LOC103870103 LOC103871124 LOC103867747 LOC103852481 LOC103836276 LOC103858945 LOC103830356 LOC103842216 LOC103838620 LOC103870990 LOC103843992 LOC103861656 LOC103831470 LOC103866482 LOC103858255 LOC103874596 LOC103840072 LOC103840790 LOC103857896
LOC103851950 LOC103847470 LOC103831148 LOC103867136 LOC103872494 LOC103829878 LOC103846638 LOC103870574 LOC103850174 LOC103828915 LOC103840515 LOC103836008 LOC103858419 LOC103832140 LOC103855147 LOC103855436 LOC103853135 LOC103865520 LOC103860197 LOC103249162 LOC103871426 LOC103851867 LOC103837976 LOC103842757 LOC103852319
LOC103832871 LOC103841129 LOC103861393 LOC103873613 LOC103851073 LOC103864785 LOC103838877 LOC103867060 LOC103850982 LOC103839047 LOC103859116 LOC103850904 LOC103834832 LOC103850832 LOC103829162 LOC103860927 LOC103868724 LOC103829378 LOC103843316 LOC103838414 LOC103867183 LOC103875404 LOC103829698 LOC103836404 LOC103844949
LOC103843548 LOC103858552 LOC103831641 LOC103832214 LOC103834294 LOC103830898 LOC103869897 LOC103855216 LOC103852122 LOC103860497 LOC103854052 LOC103846427 LOC103829614 LOC103839162 LOC103869956 LOC103843746 LOC103836118 LOC103845076 LOC103869677 LOC103833002 LOC103845430 LOC103863349 LOC103874234 LOC103840986 LOC103831977
LOC103845214 LOC103850436 LOC103863792 LOC103852455 LOC103854919 LOC103833310 LOC103834540 LOC103836838 LOC103850164 LOC103834030 LOC103857440 LOC103844972 LOC103872496 LOC103845723 LOC103840131 LOC103840235 LOC103847503 LOC103833359 LOC103868202 LOC103869276 LOC103839812 LOC103847368 LOC103831546 LOC103855716 LOC103833389
LOC103828175 LOC103857746 LOC103845242 LOC103843954 LOC103851638 LOC103850170 LOC103828960 LOC103832855 LOC103864160 LOC103866204 LOC103857117 LOC103855723 LOC103869421 LOC103848182 LOC103833914 LOC103856203 LOC103840187 LOC103866674 LOC103867289 LOC103831080 LOC103869850 LOC103861795 LOC103831339 LOC103856724 LOC103839467
LOC103874569 LOC103834425 LOC103852064 LOC103867430 LOC103858262 LOC103872554 LOC103869313 LOC103847416 LOC103869839 LOC103865822 LOC103864935 LOC103840835 LOC103870590 LOC103829915 LOC103863405 LOC103848630 LOC103871230 LOC103859943 LOC103839020 LOC103862078 LOC103847383 LOC103874167 LOC103848093 LOC103838834 LOC103874094
TRNAV-UAC LOC103836643 LOC103871346 LOC103863238 LOC103872499 LOC103850473 LOC103828910 LOC103833175 LOC103851734 LOC103864852 LOC103869663 LOC103851691 LOC103875206 LOC103867141 LOC103845980 LOC103835649 LOC103836459 LOC103869485 LOC103835255 LOC103833336 LOC103868123 LOC103859212 LOC103866512 LOC103869328 LOC103870125
LOC103840773 LOC103866316 LOC103839902 LOC103845514 LOC103834802 LOC103839756 LOC103851480 LOC103872150 LOC103850661 LOC103838731 LOC103846179 LOC103862727 LOC103867452 LOC103873190 LOC103861522 LOC103829187 LOC103853214 LOC103835459 LOC103871905 LOC103835384 LOC103848941 LOC103828917 LOC103851221 LOC103873068 LOC103837501
LOC103867270 LOC103871021 LOC103838193 LOC103835662 LOC103856183 LOC103862108 LOC103868423 LOC103855298 LOC103844637 LOC103872242 LOC103850360 LOC103848463 LOC103858575 LOC103847248 LOC103834892 LOC103856646 LOC103874125 LOC103861233 LOC103841977 LOC103849134 LOC103840820 LOC103853548 LOC103870237 LOC103866129 LOC103860652
LOC103831833 LOC103860318 LOC103870992 LOC103869566 LOC103866448 LOC103829182 LOC103848766 LOC103866040 LOC103844781 LOC103853161 LOC103846631 LOC103847132 LOC103863470 LOC103856767 LOC103865939 LOC103850534 LOC103832884 LOC103851017 LOC103854834 LOC103856596 LOC103868624 LOC103863757 LOC103859090 LOC103836249 LOC103833521
LOC103845415 LOC103867278 LOC103844688 LOC103854647 LOC103875324 LOC103860344 LOC103840640 LOC103837790 LOC103830011 LOC103864649 LOC103836001 LOC103828698 LOC103858252 LOC103842939 LOC103835360 LOC103852369 LOC103840709 LOC103867087 LOC103858256 LOC103840785 LOC103869821 LOC103837697 LOC103867911 LOC103859438 LOC103859940
LOC103872803 LOC103840972 LOC103843758 LOC103828415 LOC103869475 LOC103842709 LOC103867408 LOC103845792 LOC103850750 LOC103836307 LOC103862485 LOC103838954 LOC103871589 LOC103830881 LOC103871038 LOC103841144 LOC103850646 LOC103836142 LOC103870207 LOC103849785 LOC103853790 LOC103844312 LOC103858258 LOC103842217 LOC103862478
LOC103872338 LOC103863904 LOC103831154 LOC103874179 LOC103828673 LOC103872121 LOC103848719 LOC103852413 LOC103831574 LOC103870838 LOC103829602 LOC103859471 LOC103861847 LOC103834416 LOC103832180 LOC103847542 LOC103828692 LOC103853501 LOC103873865 LOC103869848 LOC103832982 LOC103843759 LOC103852176 LOC103871179 LOC103833566
LOC103847899 LOC103841803 LOC103850794 LOC103866026 LOC103869570 LOC103873296 LOC103857307 LOC103861326 LOC103834344 LOC103854952 LOC103855398 LOC103866657 LOC103829106 LOC103863136 LOC103865471 LOC103861276 TRNAT-CGU LOC103852735 LOC103842935 LOC103853628 LOC103873179 LOC103843813 LOC103858290 LOC103861418 LOC103831204
LOC103830324 LOC103865504 LOC103834300 LOC103837410 LOC103866472 LOC103867910 LOC103852296 LOC103843709 LOC103830432 LOC103848957 LOC103875238 LOC103852833 LOC103862951 LOC103840857 LOC103836865 LOC103852891 LOC103844806 LOC103843366 LOC103859299 LOC103847707 LOC103829012 LOC103832564 LOC103860675 LOC103871340 LOC103861174
LOC103845595 LOC103843658 LOC103844172 LOC103828091 LOC103866969 LOC103850354 LOC103866392 LOC103845037 LOC103867322 LOC103857453 LOC103870548 LOC103828012 LOC103834278 LOC103832243 LOC103861591 LOC103827967 LOC103862710 LOC103874953 LOC103855141 LOC103846793 LOC103865189 LOC103845326 LOC103835842 LOC103867409 LOC103842185
LOC103829236 LOC103840375 LOC103828003 LOC103866481 LOC103843558 LOC103864488 LOC103871214 LOC103833403 LOC103863741 LOC103833045 LOC103851674 LOC103839383 LOC103873257 LOC103850318 LOC103841344 LOC103848283 LOC103872208 LOC103839225 LOC103854941 LOC103862774 LOC103830264 LOC103848547 LOC103842697 LOC103839345 LOC103853784
LOC103853703 LOC103873485 LOC103844579 LOC103853797 LOC103833816 LOC103828253 LOC103831456 LOC103855943 LOC103866635 LOC103852921 LOC103835678 LOC103874050 LOC103831919 LOC103861966 LOC103842157 LOC103849642 LOC103844264 LOC103843151 LOC103864195 LOC103850589 LOC103860242 LOC103854900 LOC103869801 LOC103856804 LOC103860666
LOC103845314 LOC103843969 LOC103840978 LOC103874698 LOC103874826 LOC103840973 LOC103862473 LOC103868272 LOC103875245 LOC103866348 LOC103838842 LOC103856395 LOC103852959 LOC103863393 LOC103852948 LOC103870663 LOC103838660 LOC103828509 LOC103839913 LOC103865321 LOC103863253 LOC103838216 LOC103859604 LOC103857763 LOC103852605
LOC103842688 LOC103849994 LOC103857864 LOC103849564 LOC103829207 TRNAT-GGU LOC103831082 LOC103830454 LOC103845599 LOC103873932 LOC103855919 LOC103845303 LOC103828569 LOC103873957 LOC103858896 LOC103875016 LOC103833351 LOC103843968 LOC103856090 LOC103861122 LOC103852651 LOC103850081 LOC103866879 LOC103837847 LOC103834691
LOC103850012 LOC103867871 LOC103850344 LOC103854162 LOC103829318 LOC103875247 LOC103857079 LOC103834237 LOC103858051 LOC103839187 LOC103862820 LOC103863833 LOC103859486 LOC103854758 LOC103857043 LOC103865697 LOC103830002 LOC103874934 LOC103860799 LOC103872460 LOC103840023 LOC103869160 LOC103827811 LOC103875125 LOC103828421
LOC103868615 LOC103838645 LOC103840263 LOC103839232 LOC103865157 LOC103853333 LOC103844327 LOC103838307 LOC103871274 LOC103859523 LOC103872976 LOC103862035 LOC103835209 LOC103845479 LOC103855627 LOC103864098 LOC103873684 LOC103874693 LOC103848631 LOC103835738 LOC103861039 LOC103864346 LOC103843983 LOC103831084 LOC103868854
LOC103845347 LOC103855594 LOC103837257 LOC103833009 LOC103859925 LOC103832611 LOC103854152 LOC103846146 LOC103837999 LOC103828303 LOC103853786 LOC103858212 LOC103863338 LOC103862118 LOC103866891 LOC103861100 LOC103873076 LOC103868568 LOC103846832 LOC103859916 LOC103838587 LOC103830569 LOC103831926 LOC103870298 LOC103829686
LOC103829154 LOC103862925 LOC103860827 LOC103860958 LOC103862363 LOC103846290 LOC103859652 LOC103830678 LOC103858428 LOC103843231 LOC103832049 LOC103834371 LOC103848698 LOC103859136 LOC103842107 LOC103869438 LOC103851082 LOC103866418 LOC103839152 LOC103843616 LOC103871917 LOC103862941 LOC103874605 TRNAR-CCG LOC103850700
LOC103874400 LOC103850433 LOC103858888 LOC103839473 LOC103871255 LOC103851351 LOC103865626 LOC103836431 LOC103835637 LOC103852793 LOC103857025 LOC103834995 LOC103857258 LOC103874564 LOC103874917 LOC103872918 LOC103858019 LOC103838946 LOC103844441 LOC103865715 LOC103868750 LOC103872993 LOC103832105 LOC103852964 LOC103871482
LOC103855860 LOC103870756 LOC103867716 LOC103849538 LOC103839535 LOC103857794 LOC103853405 LOC103840757 LOC103859621 LOC103856452 LOC103874754 LOC103838227 LOC103853178 LOC103855210 LOC103850978 LOC103856812 LOC103839490 LOC103840448 LOC103849216 LOC103875456 LOC103854412 LOC103860946 LOC103852742 LOC103843159 LOC103840872
LOC103859196 LOC103874601 LOC103875255 LOC103831424 LOC103839484 LOC103838598 LOC103829069 LOC103872214 LOC103839298 LOC103851416 LOC103863640 LOC103852120 LOC103875133 LOC103832289 LOC103836939 LOC103874652 LOC103837927 LOC103835274 LOC103870589 LOC103841956 LOC103837398 LOC103849896 LOC103840494 LOC103862728 LOC103836868
LOC103872688 LOC103867601 LOC103853191 LOC103834696 LOC103850282 LOC103843836 LOC103851723 LOC103850122 LOC103838581 LOC103855440 LOC103864780 LOC103860556 LOC103862815 LOC103840428 LOC103857803 LOC103835325 LOC103834980 LOC103850401 LOC103837227 LOC103834965 LOC103839334 LOC103871502 LOC103839702 LOC103843808 LOC103866022
LOC103843538 LOC103854174 LOC103862718 LOC103842510 LOC103834212 LOC103874714 LOC103861835 LOC103848064 LOC103847336 LOC103828688 LOC103841383 LOC103834537 LOC103847643 LOC103830624 LOC103862851 LOC103873027 LOC103864314 LOC103867945 LOC103851555 LOC103859341 LOC103869194 LOC103839320 LOC103860366 LOC103870521 LOC103864640
LOC103843710 LOC103852110 LOC103859746 LOC103869717 LOC103843809 LOC103861067 LOC103829098 LOC103837113 LOC103832104 LOC103845420 LOC103851508 TRNAP-CGG LOC103844271 LOC103834139 LOC103859338 LOC103841893 LOC103832771 LOC103848638 LOC103844822 LOC103875181 LOC103851965 LOC103852539 LOC103867843 LOC103857111 LOC103859496
LOC103864294 LOC103833329 LOC103858505 LOC103848989 LOC103841755 LOC103839434 LOC103863442 LOC103836056 LOC103874412 LOC103875187 LOC103831263 LOC103874093 LOC103851788 LOC103865737 LOC103855098 LOC103863213 LOC103855192 LOC103841600 LOC103850637 LOC103840523 LOC103844836 LOC103872010 LOC103848065 LOC103869206 LOC103867528
LOC103847451 LOC103859953 LOC103831201 LOC103832543 LOC103862357 LOC103839759 LOC103847482 LOC103846416 LOC103854728 LOC103839317 LOC103863366 LOC103856116 LOC103850780 LOC103848464 LOC103872788 LOC103833742 LOC103840845 LOC103841004 TRNAG-CCC LOC103875183 LOC103836529 LOC103862273 LOC103851380 LOC103845834 LOC103841229
LOC103870559 LOC103832186 LOC103846474 LOC103828671 LOC103834263 LOC103845447 LOC103832001 LOC103829268 LOC103866880 LOC103858813 LOC103872988 LOC103842948 LOC103845937 LOC103873645 LOC103836310 LOC103854721 LOC103829736 LOC103828000 LOC103866561 LOC103841382 LOC103846448 LOC103845379 LOC103864977 LOC103830409 LOC103848342
LOC103837708 LOC103864337 LOC103844984 LOC103845449 LOC103832786 LOC103845416 LOC103831806 LOC103874017 LOC103867224 LOC103828661 LOC103836090 LOC103857108 LOC103873712 LOC103858099 LOC103839867 LOC103837054 LOC103859462 LOC103865093 LOC103842168 LOC103837764 LOC103858063 LOC103846326 LOC103852104 LOC103836622 LOC103857004
LOC103874427 LOC103864787 LOC103858345 LOC103854648 LOC103852469 LOC103832237 LOC103852496 LOC103867372 LOC103870029 LOC103865669 LOC103870909 LOC103846561 LOC103846303 LOC103873612 LOC103850391 LOC103831510 LOC103832869 LOC103838360 LOC103842017 LOC103864144 LOC103851526 LOC103867734 LOC103841057 LOC103844606 LOC103832542
LOC103872869 LOC103874058 LOC103855963 LOC103852235 LOC103829382 LOC103867913 LOC103835596 LOC103830267 LOC103866434 LOC103855271 LOC103874198 LOC103854224 LOC103829031 LOC103850014 LOC103850781 LOC103828147 LOC103843873 LOC103849628 LOC103844771 LOC103864217 LOC103846176 LOC103835983 LOC103869912 LOC103867526 TRNAN-GUU
LOC103839149 LOC103874409 LOC103839930 LOC103844205 LOC103856331 LOC103843974 LOC103872829 LOC103858237 LOC103846600 LOC103856704 LOC103866426 LOC103836221 LOC103862897 LOC103847119 LOC103834805 LOC103842252 LOC103831627 LOC103841564 LOC103874127 LOC103839495 LOC103836748 LOC103842022 LOC103834394 LOC103869909 LOC103867909
LOC103855316 LOC103857482 LOC103840485 LOC103829600 LOC103857816 LOC103834283 LOC103867496 LOC103860004 LOC103864105 LOC103866335 LOC103855705 LOC103833620 LOC103864254 LOC103849859 LOC103848007 LOC103847425 LOC103845885 LOC103835885 LOC103856579 LOC103862212 LOC103853932 LOC103853185 LOC103843399 LOC103859428 LOC103859933
LOC103857924 LOC103835215 LOC103838672 LOC103858228 LOC103849026 LOC103874480 LOC103834200 LOC103873132 LOC103839005 LOC103852730 LOC103863609 LOC103847308 LOC103829287 LOC103860285 LOC103873812 LOC103858986 LOC103832781 LOC103833809 LOC103844553 LOC103867604 LOC103849648 LOC103864159 LOC103871546 LOC103863806 LOC103860429

Regulon: LOC103850449 targets
